Oxidoreductases: acting on paired donors, with incorporation or reduction of molecular oxygen. The oxygen incorporated need not be derived from O2 (EC 1.14) in the metabolic network rhea_BACSU of Bacillus subtilis (strain 168)

- 4-hydroxyphenylacetate 3-monooxygenase: FADH2 + 2 H(+) + 4-hydroxyphenylacetate + O2 <=> FAD + 3,4-dihydroxyphenylacetate + H2O [generic compartment 1]. Genes: yoaI. EC 1.14.14.9
- unspecific monooxygenase: an organic molecule + reduced [NADPH--hemoprotein reductase] + O2 <=> oxidized [NADPH--hemoprotein reductase] + an alcohol + H2O [generic compartment 1]. Genes: cypB or cypD. EC 1.14.14.1
- heme oxygenase (biliverdin-producing): 3 reduced [NADPH--hemoprotein reductase] + heme b + 3 O2 <=> 3 oxidized [NADPH--hemoprotein reductase] + Fe(2+) + biliverdin IXalpha + CO + 3 H2O [generic compartment 1]. Genes: hmoA or hmoB. EC 1.14.14.18
- pulcherriminic acid synthase: pulcherriminic acid + 6 oxidized [2Fe-2S]-[ferredoxin] + 4 H2O <=> 6 reduced [2Fe-2S]-[ferredoxin] + cyclo(L-leucyl-L-leucyl) + 3 O2 [generic compartment 1]. Genes: cypX. EC 1.14.15.13
- nitric-oxide synthase (flavodoxin): 3 reduced [flavodoxin] + 4 O2 + 2 L-arginine <=> 3 oxidized [flavodoxin] + 2 nitric oxide + 2 L-citrulline + 4 H2O [generic compartment 1]. Genes: nosA. EC 1.14.14.47
- pimeloyl-[acyl-carrier protein] synthase: 2 reduced [flavodoxin] + a C2-C8-saturated long-chain fatty acyl-[ACP] + 3 O2 <=> 2 oxidized [flavodoxin] + 6-carboxyhexanoyl-[ACP] + a fatty aldehyde + 3 H2O [generic compartment 1]. Genes: bioI. EC 1.14.14.46
- nitric oxide dioxygenase: 2 nitric oxide + NADH + 2 O2 <=> NAD(+) + H(+) + 2 nitrate [generic compartment 1]. Genes: hmpA. EC 1.14.12.17
- nitric oxide dioxygenase: 2 nitric oxide + NADPH + 2 O2 <=> NADP(+) + H(+) + 2 nitrate [generic compartment 1]. Genes: hmpA. EC 1.14.12.17
- alkanesulfonate monooxygenase: FMNH2 + an alkanesulfonate + O2 <=> FMN + an aldehyde + sulfite + H2O [generic compartment 1]. Genes: ssuD. EC 1.14.14.5
- FMNH2 + N-acetyl-S-benzyl-L-cysteine + O2 <=> FMN + (R)-N-acetyl-S-benzyl-L-cysteine sulfoxide + H(+) + H2O [generic compartment 1]. Genes: cmoO. EC 1.14.14
- FMNH2 + (R)-N-acetyl-S-benzyl-L-cysteine sulfoxide + O2 <=> FMN + N-acetyl-S-hydroxy-L-cysteine + H(+) + benzaldehyde + H2O [generic compartment 1]. Genes: cmoJ. EC 1.14.14
- FMNH2 + N-acetyl-S-methyl-L-cysteine + O2 <=> FMN + (R)-N-acetyl-S-methyl-L-cysteine sulfoxide + H(+) + H2O [generic compartment 1]. Genes: cmoO. EC 1.14.14
- NADH + H(+) + O2 + N-acetyl-S-(2-succino)-L-cysteine <=> NAD(+) + oxaloacetate + N-acetyl-L-cysteine + H2O [generic compartment 1]. Genes: yxeK. EC 1.14.13.M85
